# Protein processing in endoplasmic reticulum - Pyrococcus kukulkanii
KEGG pathway pyc04141
Organism: Pyrococcus kukulkanii (Prokaryotes > Archaea > Methanobacteriota > Pyrococcus)
Projected from a reference pathway through KEGG orthologs, so not all of it need apply to this organism.
Only part of this genome's gene assignments is listed here.
Class: Genetic Information Processing > Folding, sorting and degradation

## Genes
  TQ32_05695: translation initiation factor IF-2 subunit alpha [K03237]
  secE (TQ32_07065): protein transport protein SEC61 subunit gamma and related proteins [K07342]
  TQ32_07530: ATPase AAA [K13525]
